Gluconeogenesis in Pseudocercospora fuligena

Class: Carbohydrate biosynthesis. Proteins placed by automatic annotation (unreviewed entries).

Member: triose-phosphate isomerase (EC 5.3.1.1). Genes: HII31_00037 (A0A8H6VMZ6), HII31_04270 (A0A8H6VPS2)
  D-glyceraldehyde 3-phosphate = dihydroxyacetone phosphate [RHEA:18585]
Member: phosphoenolpyruvate carboxykinase (ATP) (EC 4.1.1.49). Genes: HII31_13412 (A0A8H6R7C1)
  oxaloacetate + ATP = phosphoenolpyruvate + ADP + CO2 [RHEA:18617]
Member: pyruvate carboxylase (EC 6.4.1.1). Genes: HII31_07684 (A0A8H6VHS5)
  hydrogencarbonate + pyruvate + ATP = oxaloacetate + ADP + phosphate + H(+) [RHEA:20844]
